# alpha-Linolenic acid metabolism - Hydrogenibacillus sp. N12
KEGG pathway hyi00592
Organism: Hydrogenibacillus sp. N12 (Prokaryotes > Bacteria > Bacilli > Hydrogenibacillus)
Projected from a reference pathway through KEGG orthologs, so not all of it need apply to this organism.
Class: Metabolism > Lipid metabolism

[Reactions]
  3-Oxo-OPC8-CoA => OPC6-CoA. OPC6-CoA + Acetyl-CoA <=> CoA + 3-Oxo-OPC8-CoA (R07891, EC 2.3.1.16). Catalysed by acetyl-CoA acyltransferase: K2M58_10860.
  3-Oxo-OPC6-CoA => OPC4-CoA. OPC4-CoA + Acetyl-CoA <=> CoA + 3-Oxo-OPC6-CoA (R07895, EC 2.3.1.16). Catalysed by acetyl-CoA acyltransferase: K2M58_10860.
  3-Oxo-OPC4-CoA => (+)-7-Isojasmonic acid CoA. (+)-7-Isojasmonic acid CoA + Acetyl-CoA <=> CoA + 3-Oxo-OPC4-CoA (R07899, EC 2.3.1.16). Catalysed by acetyl-CoA acyltransferase: K2M58_10860.
